Ether lipid metabolism - Paraburkholderia kirstenboschensis
KEGG pathway pkf00565
Organism: Paraburkholderia kirstenboschensis (Prokaryotes > Bacteria > Betaproteobacteria > Paraburkholderia)
Projected from a reference pathway through KEGG orthologs, so not all of it need apply to this organism.
Class: Metabolism > Lipid metabolism

[Reactions]
* O-1-Alk-1-enyl-2-acyl-sn-glycero-3-phosphoethanolamine => 1-Alkenyl-2-acylglycerol. O-1-Alk-1-enyl-2-acyl-sn-glycero-3-phosphoethanolamine + H2O <=> 1-Alkenyl-2-acylglycerol + Ethanolamine phosphate (R07381, EC 3.1.4.3). Catalysed by phospholipase C: RW095_14445, RW095_18440, RW095_19535, RW095_19540, RW095_22560, RW095_01285, RW095_01705, RW095_03125, RW095_06525, RW095_06910, RW095_24710, RW095_13160, RW095_13805.
* O-1-Alk-1-enyl-2-acyl-sn-glycero-3-phosphoethanolamine => 2-Acyl-1-(1-alkenyl)-sn-glycero-3-phosphate. O-1-Alk-1-enyl-2-acyl-sn-glycero-3-phosphoethanolamine + H2O <=> 2-Acyl-1-(1-alkenyl)-sn-glycero-3-phosphate + Ethanolamine (R07385, EC 3.1.4.4). Catalysed by phospholipase D1/2: RW095_21525.
